Kdo transfer to lipid IVA I

Organism: Rosa multiflora
Source: RmultifloraCyc enzyme list, placed on PMN pathways by enzyme name (computationally predicted pathway/genome database)

Identifier: KDOSYN-PWY
Pathway class: Kdo Transfer to Lipid IVA
Linked pathways: lipid A disaccharide (E. coli) -> lipid IVA biosynthesis; α-Kdo-(2->4)-α-Kdo-(2->6)-lipid IVA (E. coli) -> (Kdo)2-lipid A biosynthesis (E. coli); CMP-3-deoxy-β-D-manno-octulosonate -> CMP-3-deoxy-D-manno-octulosonate biosynthesis; lipid IVA (E. coli) -> lipid IVA biosynthesis
Evidence in the reference record: experimental

Reaction steps:
1. CMP-3-deoxy-β-D-manno-octulosonate + lipid IVA (E. coli) => α-Kdo-(2→6)-lipid IVA (E. coli) + CMP + H+ (EC 2.4.99.12; KDOTRANS-RXN)
   enzyme: 3-deoxy-D-manno-octulosonic acid transferase, encoded by RMU_CO7989814.1_G000001, RMU_SC0011517.1_G000007
2. CMP-3-deoxy-β-D-manno-octulosonate + α-Kdo-(2→6)-lipid IVA (E. coli) => α-Kdo-(2->4)-α-Kdo-(2->6)-lipid IVA (E. coli) + CMP + H+ (EC 2.4.99.13; KDOTRANS2-RXN)
   enzyme: KDO transferase, encoded by RMU_CO7989814.1_G000001, RMU_SC0011517.1_G000007

Genes (2): RMU_CO7989814.1_G000001, RMU_SC0011517.1_G000007
